Malonyl-CoA biosynthesis in Chlamydia caviae GPIC

Class: Lipid metabolism. Proteins placed by automatic annotation (unreviewed entries).

Sub-pathway: malonyl-CoA from acetyl-CoA
Step 1 of 1: biotin carboxylase (EC 6.3.4.14). Genes: accC (CCA_00554, Q822X4)
  N(6)-biotinyl-L-lysyl-[protein] + hydrogencarbonate + ATP = N(6)-carboxybiotinyl-L-lysyl-[protein] + ADP + phosphate + H(+) [RHEA:13501]
Step 1 of 1: acetyl-CoA carboxytransferase (EC 2.1.3.15). Genes: accD (CCA_00346, Q823R0)
  N(6)-carboxybiotinyl-L-lysyl-[protein] + acetyl-CoA = N(6)-biotinyl-L-lysyl-[protein] + malonyl-CoA [RHEA:54728]
